CDP-diacylglycerol biosynthesis in Gracilibacillus oryzae

Class: Phospholipid metabolism. Proteins placed by automatic annotation (unreviewed entries).

Sub-pathway: CDP-diacylglycerol from sn-glycerol 3-phosphate
Step 3 of 3: phosphatidate cytidylyltransferase (EC 2.7.7.41). Genes: F9U64_03895 (A0A7C8KSE9)
  a 1,2-diacyl-sn-glycero-3-phosphate + CTP + H(+) = a CDP-1,2-diacyl-sn-glycerol + diphosphate [RHEA:16229]
